A KEGG organism pathway
Organism: Denitrovibrio acetiphilus (Prokaryotes > Bacteria > Deferribacterota > Denitrovibrio)
The steps and any description are KEGG's general ones. This genome's genes are matched to them by orthology.

[Genes]
  Dacet_2897: ABC-type sugar transport system, periplasmic component [K10910]
  Dacet_2868: RNA chaperone Hfq [K03666]
  Dacet_1765: RNA chaperone Hfq [K03666]
  Dacet_1172: Anthranilate synthase [K01657; EC 4.1.3.27]
  Dacet_1173: glutamine amidotransferase of anthranilate synthase [K01658; EC 4.1.3.27]
  Dacet_0185: phospho-2-dehydro-3-deoxyheptonate aldolase [K01626; EC 2.5.1.54]
  Dacet_1624: two component, sigma54 specific, transcriptional regulator, Fis family [K07715]
  Dacet_2027: Domain of unknown function DUF1858 [K02055]
  Dacet_1510: Extracellular ligand-binding receptor [K01999]
  Dacet_2733: Extracellular ligand-binding receptor [K01999]
  Dacet_0892: Extracellular ligand-binding receptor [K01999]
  Dacet_2465: Extracellular ligand-binding receptor [K01999]
  Dacet_2466: Extracellular ligand-binding receptor [K01999]
  Dacet_1511: inner-membrane translocator [K01997]
  Dacet_1875: inner-membrane translocator [K01997]
  Dacet_0893: inner-membrane translocator [K01997]
  Dacet_1512: inner-membrane translocator [K01998]
  Dacet_1874: inner-membrane translocator [K01998]
  Dacet_0894: inner-membrane translocator [K01998]
  Dacet_1513: ABC transporter related protein [K01995]
  Dacet_0895: ABC transporter related protein [K01995]
  Dacet_1873: ABC transporter related protein [K01995]
  Dacet_0896: ABC transporter related protein [K01996]
  Dacet_1514: ABC transporter related protein [K01996]
  Dacet_1872: ABC transporter related protein [K01996]
  Dacet_2503: outer membrane adhesin like proteiin [K20276]
  Dacet_2254: AMP-dependent synthetase and ligase [K01897; EC 6.2.1.3]
  Dacet_1191: AMP-dependent synthetase and ligase [K01897; EC 6.2.1.3]
  Dacet_1169: response regulator receiver modulated metal dependent phosphohydrolase [K13815]
  Dacet_0871: transcriptional regulator, Crp/Fnr family [K10914]
  Dacet_1323: riboflavin biosynthesis protein RibD [K11752; EC 3.5.4.26, 1.1.1.193]
  Dacet_0231: RND efflux system, outer membrane lipoprotein, NodT family [K18139]
  Dacet_2980: extracellular solute-binding protein family 5 [K02035]
  Dacet_2508: extracellular solute-binding protein family 5 [K02035]
  Dacet_2981: binding-protein-dependent transport systems inner membrane component [K02033]
  Dacet_2507: binding-protein-dependent transport systems inner membrane component [K02033]
  Dacet_2506: binding-protein-dependent transport systems inner membrane component [K02034]
  Dacet_2982: binding-protein-dependent transport systems inner membrane component [K02034]
  Dacet_1755: ABC transporter related protein [K02031]
  Dacet_2505: oligopeptide/dipeptide ABC transporter, ATPase subunit [K02031]
  Dacet_2504: oligopeptide/dipeptide ABC transporter, ATPase subunit [K02032]
  Dacet_0036: membrane protein insertase, YidC/Oxa1 family [K03217]
  Dacet_0359: preprotein translocase, SecE subunit [K03073]
  Dacet_2979: preprotein translocase, SecG subunit [K03075]
  Dacet_0391: preprotein translocase, SecY subunit [K03076]
  Dacet_2452: preprotein translocase, YajC subunit [K03210]
  Dacet_2799: preprotein translocase, SecA subunit [K03070; EC 7.4.2.8]
  Dacet_2226: signal recognition particle-docking protein FtsY [K03110]
  Dacet_2282: signal recognition particle protein [K03106; EC 3.6.5.4]

The pathway described above: Quorum sensing - Denitrovibrio acetiphilus
KEGG pathway dap02024
Class: Cellular Processes > Cellular community - prokaryotes
